5-phospho-alpha-D-ribose 1-diphosphate biosynthesis in Stieleria bergensis

Class: Metabolic intermediate biosynthesis. Proteins placed by automatic annotation (unreviewed entries).

Sub-pathway: 5-phospho-alpha-D-ribose 1-diphosphate from D-ribose 5-phosphate (route I)
Step 1 of 1: ribose-phosphate diphosphokinase (EC 2.7.6.1). Genes: prs (SV7mr_40890, A0A517SZP4)
  D-ribose 5-phosphate + ATP = 5-phospho-alpha-D-ribose 1-diphosphate + AMP + H(+) [RHEA:15609]
